Organism: Homo sapiens

Components:
HIP1 (Huntingtin-interacting protein 1, UniProt O00291)
PIK3C2A (Phosphatidylinositol 4-phosphate 3-kinase C2 domain-containing subunit alpha, UniProt O00443)
GAK (Cyclin-G-associated kinase, UniProt O14976)
STAMBP (STAM-binding protein, UniProt O95630)
CLTA (Clathrin light chain A, UniProt P09496)
NUMB (Protein numb homolog, UniProt P49757)
CLTCL1 (Clathrin heavy chain 2, UniProt P53675)
DAB2 (Disabled homolog 2, UniProt P98082)
PICALM (Phosphatidylinositol-binding clathrin assembly protein, UniProt Q13492)
CLINT1 (Clathrin interactor 1, UniProt Q14677)
TNRC6A (Trinucleotide repeat-containing gene 6A protein, UniProt Q8NDV7)
DENND1A (DENN domain-containing protein 1A, UniProt Q8TEH3)
STAMBPL1 (AMSH-like protease, UniProt Q96FJ0)
ZNF106 (Zinc finger protein 106, UniProt Q9H2Y7)
WNK1 (Serine/threonine-protein kinase WNK1, UniProt Q9H4A3)
C10orf88 (ATPase PAAT, UniProt Q9H8K7)
BMP2K (BMP-2-inducible protein kinase, UniProt Q9NSY1)
GTSE1 (G2 and S phase-expressed protein 1, UniProt Q9NYZ3)

hu.MAP: huMAP3_06787.1
Evidence: machine learning method evidence used in automatic assertion (ECO:0008004)

Complex: Predicted complex BMP2K-C10orf88-CLINT1-CLTA and others
Complex Portal accession: CPX-24939